Fatty acid beta-oxidation in Roseitalea porphyridii

Class: Lipid metabolism. Proteins placed by automatic annotation (unreviewed entries).

Member: 3-hydroxyacyl-CoA dehydrogenase (EC 1.1.1.35). Genes: E0E05_01860 (A0A4P6UYM3), E0E05_11120 (A0A4P6V315)
  a (3S)-3-hydroxyacyl-CoA + NAD(+) = a 3-oxoacyl-CoA + NADH + H(+) [RHEA:22432]
